Organism: Kerstersia gyiorum. Proteins placed by automatic annotation (unreviewed entries).

Sub-pathway: 7,8-dihydroneopterin triphosphate from GTP
Step 1 of 1: GTP cyclohydrolase I (EC 3.5.4.16). Genes: folE2 (AAV32_06565, A0A171KUU5)
  GTP + H2O = 7,8-dihydroneopterin 3'-triphosphate + formate + H(+) [RHEA:17473]

Pathway: 7,8-dihydroneopterin triphosphate biosynthesis (cofactor biosynthesis) in Kerstersia gyiorum.
